Pathway: Fatty acid degradation - Phycicoccus sp. HDW14
KEGG pathway phw00071
Organism: Phycicoccus sp. HDW14 (Prokaryotes > Bacteria > Actinomycetota > Phycicoccus)
Projected from a reference pathway through KEGG orthologs, so not all of it need apply to this organism.
Class: Metabolism > Lipid metabolism

[beta-Oxidation (module M00087, partly present)]
Step 1: Palmitoyl-CoA => trans-Hexadec-2-enoyl-CoA. Palmitoyl-CoA + FAD <=> trans-Hexadec-2-enoyl-CoA + FADH2 (R01279, EC 1.3.3.6, 1.3.8.7). Catalysed by acyl-CoA oxidase: G7075_11675; acyl-CoA dehydrogenase: G7075_16225, G7075_18000.
Step 2: trans-Hexadec-2-enoyl-CoA <=> (S)-3-Hydroxyhexadecanoyl-CoA. (S)-3-Hydroxyhexadecanoyl-CoA <=> trans-Hexadec-2-enoyl-CoA + H2O (R04738, EC 4.2.1.17). Catalysed by enoyl-CoA hydratase: G7075_02915.
Step 3: (S)-3-Hydroxyhexadecanoyl-CoA <=> 3-Oxopalmitoyl-CoA. Reaction R04737. No gene is listed for this step.
Step 4: 3-Oxopalmitoyl-CoA <=> Tetradecanoyl-CoA + Acetyl-CoA. Tetradecanoyl-CoA + Acetyl-CoA <=> CoA + 3-Oxopalmitoyl-CoA (R03991, EC 2.3.1.16). Catalysed by acetyl-CoA acyltransferase: G7075_05740.
Step 5: Tetradecanoyl-CoA => trans-Tetradec-2-enoyl-CoA. Tetradecanoyl-CoA + FAD <=> trans-Tetradec-2-enoyl-CoA + FADH2 (R03990, EC 1.3.3.6, 1.3.8.7). Catalysed by acyl-CoA oxidase: G7075_11675; acyl-CoA dehydrogenase: G7075_16225, G7075_18000.
Step 6: trans-Tetradec-2-enoyl-CoA <=> (S)-3-Hydroxytetradecanoyl-CoA. (S)-3-Hydroxytetradecanoyl-CoA <=> trans-Tetradec-2-enoyl-CoA + H2O (R04740, EC 4.2.1.17). Catalysed by enoyl-CoA hydratase: G7075_02915.
Step 7: (S)-3-Hydroxytetradecanoyl-CoA <=> 3-Oxotetradecanoyl-CoA. Reaction R04739. No gene is listed for this step.
Step 8: 3-Oxotetradecanoyl-CoA <=> Lauroyl-CoA + Acetyl-CoA. Lauroyl-CoA + Acetyl-CoA <=> CoA + 3-Oxotetradecanoyl-CoA (R03858, EC 2.3.1.16). Catalysed by acetyl-CoA acyltransferase: G7075_05740.
Step 9: Lauroyl-CoA => 2-trans-Dodecenoyl-CoA. Lauroyl-CoA + FAD <=> 2-trans-Dodecenoyl-CoA + FADH2 (R03857, EC 1.3.3.6, 1.3.8.7). Catalysed by acyl-CoA oxidase: G7075_11675; acyl-CoA dehydrogenase: G7075_16225, G7075_18000.
Step 10: 2-trans-Dodecenoyl-CoA <=> (S)-3-Hydroxydodecanoyl-CoA. (S)-3-Hydroxydodecanoyl-CoA <=> 2-trans-Dodecenoyl-CoA + H2O (R04170, EC 4.2.1.17). Catalysed by enoyl-CoA hydratase: G7075_02915.
Step 11: (S)-3-Hydroxydodecanoyl-CoA <=> 3-Oxododecanoyl-CoA. Reaction R04741. No gene is listed for this step.
Step 12: 3-Oxododecanoyl-CoA <=> Decanoyl-CoA + Acetyl-CoA. Decanoyl-CoA + Acetyl-CoA <=> CoA + 3-Oxododecanoyl-CoA (R04742, EC 2.3.1.16). Catalysed by acetyl-CoA acyltransferase: G7075_05740.
Step 13: Decanoyl-CoA => trans-Dec-2-enoyl-CoA. Decanoyl-CoA + FAD <=> trans-Dec-2-enoyl-CoA + FADH2 (R04754, EC 1.3.3.6, 1.3.8.7). Catalysed by acyl-CoA oxidase: G7075_11675; acyl-CoA dehydrogenase: G7075_16225, G7075_18000.
Step 14: trans-Dec-2-enoyl-CoA <=> (S)-Hydroxydecanoyl-CoA. (S)-Hydroxydecanoyl-CoA <=> trans-Dec-2-enoyl-CoA + H2O (R04744, EC 4.2.1.17). Catalysed by enoyl-CoA hydratase: G7075_02915.
Step 15: (S)-Hydroxydecanoyl-CoA <=> 3-Oxodecanoyl-CoA. Reaction R04743. No gene is listed for this step.
Step 16: 3-Oxodecanoyl-CoA <=> Octanoyl-CoA + Acetyl-CoA. Octanoyl-CoA + Acetyl-CoA <=> CoA + 3-Oxodecanoyl-CoA (R03778, EC 2.3.1.16). Catalysed by acetyl-CoA acyltransferase: G7075_05740.
Step 17: Octanoyl-CoA => trans-Oct-2-enoyl-CoA. Octanoyl-CoA + FAD <=> trans-Oct-2-enoyl-CoA + FADH2 (R03777, EC 1.3.3.6, 1.3.8.7). Catalysed by acyl-CoA oxidase: G7075_11675; acyl-CoA dehydrogenase: G7075_16225, G7075_18000.
Step 18: trans-Oct-2-enoyl-CoA <=> (S)-3-Hydroxyoctanoyl-CoA. (S)-3-Hydroxyoctanoyl-CoA <=> trans-Oct-2-enoyl-CoA + H2O (R04746, EC 4.2.1.17). Catalysed by enoyl-CoA hydratase: G7075_02915.
Step 19: (S)-3-Hydroxyoctanoyl-CoA <=> 3-Oxooctanoyl-CoA. Reaction R04745. No gene is listed for this step.
Step 20: 3-Oxooctanoyl-CoA <=> Hexanoyl-CoA + Acetyl-CoA. Hexanoyl-CoA + Acetyl-CoA <=> CoA + 3-Oxooctanoyl-CoA (R04747, EC 2.3.1.16). Catalysed by acetyl-CoA acyltransferase: G7075_05740.
Step 21: Hexanoyl-CoA => trans-Hex-2-enoyl-CoA. Hexanoyl-CoA + FAD <=> trans-Hex-2-enoyl-CoA + FADH2 (R04751, EC 1.3.3.6, 1.3.8.7). Catalysed by acyl-CoA oxidase: G7075_11675; acyl-CoA dehydrogenase: G7075_16225, G7075_18000.
Step 22: trans-Hex-2-enoyl-CoA <=> (S)-Hydroxyhexanoyl-CoA. (S)-Hydroxyhexanoyl-CoA <=> trans-Hex-2-enoyl-CoA + H2O (R04749, EC 4.2.1.17). Catalysed by enoyl-CoA hydratase: G7075_02915.
Step 23: (S)-Hydroxyhexanoyl-CoA <=> 3-Oxohexanoyl-CoA. Reaction R04748. No gene is listed for this step.
Step 24: 3-Oxohexanoyl-CoA <=> Butanoyl-CoA + Acetyl-CoA. Acetyl-CoA + Butanoyl-CoA <=> CoA + 3-Oxohexanoyl-CoA (R01177, EC 2.3.1.16, 2.3.1.9). Catalysed by acetyl-CoA C-acetyltransferase: G7075_02775, G7075_05975, G7075_12030; acetyl-CoA acyltransferase: G7075_05740.
Step 25: Butanoyl-CoA => Crotonoyl-CoA. Butanoyl-CoA + FAD <=> FADH2 + Crotonoyl-CoA (R01175, EC 1.3.3.6, 1.3.8.7). Catalysed by acyl-CoA oxidase: G7075_11675; acyl-CoA dehydrogenase: G7075_16225, G7075_18000.
Step 26: Crotonoyl-CoA <=> (S)-3-Hydroxybutanoyl-CoA. (S)-3-Hydroxybutanoyl-CoA <=> Crotonoyl-CoA + H2O (R03026, EC 4.2.1.17). Catalysed by enoyl-CoA hydratase: G7075_02915.
Step 27: (S)-3-Hydroxybutanoyl-CoA <=> Acetoacetyl-CoA. Reaction R01975. No gene is listed for this step.
Step 28: Acetoacetyl-CoA <=> Acetyl-CoA. 2 Acetyl-CoA <=> CoA + Acetoacetyl-CoA (R00238, EC 2.3.1.16, 2.3.1.9). Catalysed by acetyl-CoA C-acetyltransferase: G7075_02775, G7075_05975, G7075_12030; acetyl-CoA acyltransferase: G7075_05740.

[Further reactions]
- Hexadecanoic acid <=> Palmitoyl-CoA. ATP + Hexadecanoic acid + CoA <=> AMP + Palmitoyl-CoA + Diphosphate (R01280, EC 6.2.1.3). Catalysed by long-chain-fatty-acid---CoA ligase: G7075_03955, G7075_05330.
- Glutaryl-CoA => Crotonoyl-CoA. Glutaryl-CoA + FAD <=> FADH2 + Crotonoyl-CoA + CO2 (R02487, EC 1.3.8.6). Catalysed by glutaryl-CoA dehydrogenase: G7075_15395.
- Primary alcohol <=> Aldehyde. Primary alcohol + NAD+ <=> Aldehyde + NADH + H+ (R00623, EC 1.1.1.1). Catalysed by alcohol dehydrogenase, propanol-preferring: G7075_17805.
- Oxidized rubredoxin => Reduced rubredoxin. 2 Reduced rubredoxin + NAD+ + H+ <=> 2 Oxidized rubredoxin + NADH (R02000, EC 1.18.1.3). Catalysed by 3-phenylpropionate/trans-cinnamate dioxygenase ferredoxin reductase component: G7075_14380, G7075_19005.

[Modules complete in this genome]
- beta-Oxidation, acyl-CoA synthesis (M00086)
